# Cell cycle organisation > mitosis and meiosis > meiotic recombination > DNA strand exchange > recombinase (DMC1)

Organism: Beta vulgaris
Source: MapMan bin assignment (PLAZA 5.0)

Genes assigned to this bin (1):
- EL10Ac3g06502

Identifier: 13.3.5.4.1
Parent bin: Cell cycle organisation > mitosis and meiosis > meiotic recombination > DNA strand exchange
